Pathway: Tryptophan metabolism - Rhodomicrobium lacus
KEGG pathway rlac00380
Organism: Rhodomicrobium lacus (Prokaryotes > Bacteria > Alphaproteobacteria > Rhodomicrobium)
Genes are placed on KEGG's reference pathway by orthology. The organism may not use every step.
Only part of this genome's gene assignments is listed here.
Class: Metabolism > Amino acid metabolism

Reactions
* 5-Hydroxy-L-tryptophan => Serotonin. 5-Hydroxy-L-tryptophan <=> Serotonin + CO2 (R02701, EC 4.1.1.28). Catalysed by aromatic-L-amino-acid/L-tryptophan decarboxylase: QMO75_11760.
* L-Tryptophan => Tryptamine. L-Tryptophan <=> Tryptamine + CO2 (R00685, EC 4.1.1.105, 4.1.1.28). Catalysed by aromatic-L-amino-acid/L-tryptophan decarboxylase: QMO75_11760.
* 3-Hydroxyanthranilate => Cinnavalininate. 2 3-Hydroxyanthranilate + 4 Oxygen <=> Cinnavalininate + 2 Superoxide + 2 Hydrogen peroxide + 2 H+ (R02670, EC 1.11.1.6). Catalysed by catalase: QMO75_06685, QMO75_08115.
* (Indol-3-yl)acetamide => Indole-3-acetate. (Indol-3-yl)acetamide + H2O <=> Indole-3-acetate + Ammonia (R03096, EC 3.5.1.4). Catalysed by amidase: QMO75_04040, QMO75_10795.
* 2-Oxoadipate => Glutaryl-CoA. 2-Oxoadipate + CoA + NAD+ <=> Glutaryl-CoA + CO2 + NADH + H+ (R01933, EC 1.2.1.-). Catalysed by dihydrolipoyl dehydrogenase: lpdA (QMO75_02815), lpdA (QMO75_05720); 2-oxoglutarate dehydrogenase E2 component (dihydrolipoamide succinyltransferase): odhB (QMO75_05725).
* Glutaryl-CoA => Crotonoyl-CoA. Glutaryl-CoA + Electron-transferring flavoprotein <=> Crotonoyl-CoA + Reduced electron-transferring flavoprotein + CO2 (R02488, EC 1.3.8.6). Catalysed by glutaryl-CoA dehydrogenase: QMO75_01915, QMO75_05065.
* Crotonoyl-CoA => (S)-3-Hydroxybutanoyl-CoA. (S)-3-Hydroxybutanoyl-CoA <=> Crotonoyl-CoA + H2O (R03026, EC 4.2.1.17). Catalysed by enoyl-CoA hydratase: QMO75_13770; 3-hydroxyacyl-CoA dehydrogenase / enoyl-CoA hydratase / 3-hydroxybutyryl-CoA epimerase: QMO75_03820, QMO75_05640.
* (S)-3-Hydroxybutanoyl-CoA => Acetoacetyl-CoA. (S)-3-Hydroxybutanoyl-CoA + NAD+ <=> Acetoacetyl-CoA + NADH + H+ (R01975, EC 1.1.1.35). Catalysed by 3-hydroxyacyl-CoA dehydrogenase / enoyl-CoA hydratase / 3-hydroxybutyryl-CoA epimerase: QMO75_03820, QMO75_05640.
* Acetoacetyl-CoA => Acetyl-CoA. 2 Acetyl-CoA <=> CoA + Acetoacetyl-CoA (R00238, EC 2.3.1.9). Catalysed by acetyl-CoA C-acetyltransferase: QMO75_03825, QMO75_05645, QMO75_05830, QMO75_08700.
* 5-Hydroxykynurenine => 5-Hydroxykynurenamine. 5-Hydroxykynurenamine + CO2 <=> 5-Hydroxykynurenine (R04909, EC 4.1.1.28). Catalysed by aromatic-L-amino-acid/L-tryptophan decarboxylase: QMO75_11760.
